Clusters of the STRING functional association network
Organism: Stenotrophomonas rhizophila

Domain of unknown function DUF11, and NHL repeat: AHY57418.1, AHY57419.1, AHY57420.1, AHY60363.1, AHY60481.1
DNA replication, and DNA repair complex: uvrD, polA, AHY57476.1, priA, topA, AHY58023.1, AHY58032.1, AHY58222.1, AHY58288.1, mutL, AHY58518.1, ligA, AHY58693.1, recX, recA, lexA, uvrC, uvrB, AHY59702.1, mfd, AHY59763.1, mutS, radA, uvrA, AHY59910.1, AHY60040.1, tmk, mltG, dnaX, AHY60211.1, thiL, AHY60373.1, dinB, dnaG, rep, tdk, AHY60981.1
Peptidase M13, and Aminopeptidase N-like , N-terminal domain: AHY57662.1, AHY58136.1, AHY58258.1, AHY59853.1, AHY60469.1
DNA replication, and DNA repair complex: uvrD, polA, AHY57476.1, priA, topA, AHY58023.1, AHY58032.1, AHY58222.1, AHY58288.1, mutL, AHY58518.1, ligA, AHY58693.1, recA, lexA, uvrC, uvrB, AHY59702.1, mfd, AHY59763.1, mutS, uvrA, AHY59910.1, dnaX, AHY60211.1, AHY60373.1, dinB, dnaG, rep, tdk, AHY60981.1
Mostly uncharacterized, incl. Barstar-like superfamily, and Methylglyoxal metabolic process: AHY57194.1, AHY57238.1, AHY57239.1, AHY57240.1, AHY57241.1, AHY57242.1, AHY57243.1, AHY57385.1, AHY57386.1, AHY57417.1, cca, AHY57808.1, AHY57907.1, AHY57908.1, AHY57987.1, AHY58114.1, AHY58115.1, AHY58214.1, AHY58215.1, AHY58216.1, AHY58217.1, AHY58219.1, prmB, AHY58280.1, AHY58282.1, AHY58283.1, truA, AHY58286.1, AHY58287.1, AHY58289.1, AHY58290.1, AHY58483.1, AHY58484.1, AHY58601.1, AHY58958.1, AHY58959.1, AHY59229.1, AHY60678.1, AHY60679.1, trpS, AHY60681.1, AHY60888.1, AHY60889.1
Mostly uncharacterized, incl. Barstar-like superfamily, and Methylglyoxal metabolic process: AHY57194.1, AHY57238.1, AHY57239.1, AHY57240.1, AHY57241.1, AHY57242.1, AHY57243.1, AHY57385.1, AHY57386.1, AHY57417.1, cca, AHY57808.1, AHY57907.1, AHY57908.1, AHY57987.1, AHY58114.1, AHY58115.1, AHY58214.1, AHY58215.1, AHY58216.1, AHY58217.1, AHY58219.1, AHY58483.1, AHY58484.1, AHY58601.1, AHY58958.1, AHY58959.1, AHY59229.1, AHY60678.1, AHY60679.1, trpS, AHY60681.1, AHY60888.1, AHY60889.1
Mostly uncharacterized, incl. Barstar-like superfamily, and Regulation of catalytic activity: AHY57194.1, AHY57238.1, AHY57239.1, AHY57240.1, AHY57241.1, AHY57242.1, AHY57243.1, AHY57385.1, AHY57386.1, AHY57417.1, AHY57808.1, AHY57907.1, AHY57908.1, AHY57987.1, AHY58114.1, AHY58115.1, AHY58214.1, AHY58215.1, AHY58216.1, AHY58217.1, AHY58219.1, AHY58483.1, AHY58484.1, AHY59229.1
Mixed, incl. Barstar-like superfamily, and Regulation of catalytic activity: AHY57194.1, AHY57238.1, AHY57239.1, AHY57240.1, AHY57241.1, AHY57242.1, AHY57243.1, AHY57385.1, AHY57386.1, AHY57417.1, AHY57808.1, AHY57907.1, AHY57908.1, AHY57987.1, AHY58114.1, AHY58115.1, AHY58483.1, AHY58484.1, AHY59229.1
Mixed, incl. Peptidase regulator activity, and RDD family: AHY57238.1, AHY57239.1, AHY57240.1, AHY57241.1, AHY57242.1, AHY57243.1, AHY57907.1, AHY57908.1, AHY58114.1, AHY58115.1
Mixed, incl. RDD family, and Sporulation: AHY57238.1, AHY57240.1, AHY57241.1, AHY57242.1, AHY57243.1
Nucleotide excision repair, and DNA damage sensor activity: uvrD, polA, AHY57476.1, topA, AHY58023.1, AHY58032.1, AHY58288.1, mutL, recA, lexA, uvrC, uvrB, mfd, AHY59763.1, mutS, uvrA, AHY60211.1, dinB, AHY60981.1
Mixed, incl. Ion channel, and CD225/Dispanin family: AHY57385.1, AHY57386.1, AHY57417.1, AHY57808.1, AHY57987.1
Mixed, incl. 5-3 exonuclease, and Mismatch repair: polA, topA, AHY58023.1, AHY58032.1, AHY58288.1, mutL, AHY59763.1, mutS, AHY60211.1, AHY60981.1
Mixed, incl. Fibronectin type 3 domain, and Protein of unknown function DUF998: AHY58214.1, AHY58215.1, AHY58216.1, AHY58217.1, AHY58219.1
5-3 exonuclease, and Mismatch repair: polA, mutL, mutS, AHY60211.1, AHY60981.1
Mixed, incl. Methylglyoxal metabolic process, and tRNA 3-end processing: cca, AHY58601.1, AHY58958.1, AHY58959.1, AHY60678.1, AHY60679.1, trpS, AHY60681.1, AHY60888.1, AHY60889.1
Mixed, incl. tRNA 3-end processing, and Restriction endonuclease type IV, Mrr: cca, AHY58601.1, AHY58958.1, AHY58959.1, AHY60889.1
Mixed, incl. Methyltransferase HemK-like, and tRNA pseudouridine synthesis: prmB, AHY58280.1, AHY58282.1, AHY58283.1, truA
Mixed, incl. Putative lumazine-binding: AHY57498.1, AHY57499.1, AHY57500.1, AHY57501.1, AHY57502.1
Mixed, incl. Cyanoamino acid metabolism, and Peptidase family M1 domain: AHY57219.1, AHY57805.1, AHY57913.1, AHY58142.1, AHY58143.1, AHY58584.1, AHY58585.1, AHY58586.1, AHY58587.1, AHY58588.1, AHY58765.1, AHY58766.1, AHY58767.1, AHY59143.1, AHY59917.1, AHY59918.1, AHY60176.1, AHY60177.1, AHY60278.1, AHY60421.1, AHY60896.1
Mixed, incl. Cyanoamino acid metabolism, and Peptidase family M1 domain: AHY57219.1, AHY57805.1, AHY57913.1, AHY58142.1, AHY58143.1, AHY58765.1, AHY58766.1, AHY58767.1, AHY59143.1, AHY59917.1, AHY59918.1, AHY60176.1, AHY60177.1, AHY60278.1, AHY60421.1, AHY60896.1
Mixed, incl. Peptidase family M1 domain, and Cyanoamino acid metabolism: AHY57219.1, AHY57913.1, AHY58142.1, AHY58143.1, AHY59143.1, AHY59917.1, AHY59918.1, AHY60176.1, AHY60177.1, AHY60421.1, AHY60896.1
Mixed, incl. Peptidase family M1 domain, and Asparaginase: AHY57913.1, AHY59143.1, AHY59917.1, AHY59918.1, AHY60176.1, AHY60177.1
Mixed, incl. Trypsin-like serine protease, and Peptidase regulator activity: AHY57219.1, AHY58142.1, AHY58143.1, AHY60421.1, AHY60896.1
Mixed, incl. Omega peptidase activity, and Dipeptidyl-peptidase activity: AHY57805.1, AHY58765.1, AHY58766.1, AHY58767.1, AHY60278.1
Mixed, incl. Prolyl oligopeptidase family, and Protein serine/threonine kinase activity: AHY58584.1, AHY58585.1, AHY58586.1, AHY58587.1, AHY58588.1
Mixed, incl. HRDC domain, and ATP-dependent helicase, C-terminal: topA, AHY58023.1, AHY58032.1, AHY58288.1, AHY59763.1
Mixed, incl. Nucleoside recognition, and Pentose catabolic process: AHY57868.1, AHY60258.1, AHY60259.1, AHY60260.1, AHY60261.1, AHY60262.1, AHY60263.1, rbsK
Mixed, incl. Protein transmembrane transport, and GAD-related: AHY58785.1, AHY58786.1, tssK, AHY58788.1, tssB, tssC, AHY58792.1, AHY58793.1, AHY58794.1, tssG, AHY58796.1, AHY58797.1, AHY58798.1, AHY58799.1, AHY58800.1, AHY58801.1, AHY58802.1, AHY58803.1, AHY58804.1, AHY58805.1, AHY58806.1, AHY58807.1, AHY58818.1, AHY58819.1, AHY58821.1, tagF, AHY58823.1, AHY58824.1, AHY58832.1, AHY58835.1, AHY58858.1, AHY58859.1, AHY59593.1, AHY59594.1, AHY59612.1, AHY59613.1, AHY59614.1, AHY59858.1, AHY59859.1, AHY59860.1, AHY59861.1, mqo, AHY60104.1, AHY60422.1, AHY60508.1, AHY60509.1, AHY60510.1, AHY60511.1, AHY60512.1, AHY60513.1, AHY60514.1, AHY60646.1, AHY60647.1, AHY60648.1, AHY60649.1, AHY60650.1, AHY60753.1, AHY60834.1, AHY60835.1, AHY60920.1
Mixed, incl. Protein transmembrane transport, and GAD-related: AHY58785.1, AHY58786.1, tssK, AHY58788.1, tssB, tssC, AHY58792.1, AHY58793.1, AHY58794.1, tssG, AHY58796.1, AHY58797.1, AHY58798.1, AHY58799.1, AHY58800.1, AHY58801.1, AHY58802.1, AHY58803.1, AHY58818.1, AHY58819.1, AHY58821.1, tagF, AHY58823.1, AHY58824.1, AHY58832.1, AHY58835.1, AHY58858.1, AHY58859.1, AHY59593.1, AHY59594.1, AHY59612.1, AHY59613.1, AHY59614.1, AHY59858.1, AHY59859.1, AHY59860.1, AHY59861.1, mqo, AHY60104.1, AHY60422.1, AHY60508.1, AHY60509.1, AHY60510.1, AHY60511.1, AHY60512.1, AHY60513.1, AHY60514.1, AHY60646.1, AHY60647.1, AHY60648.1, AHY60649.1, AHY60650.1, AHY60753.1, AHY60920.1
Mixed, incl. Protein transmembrane transport, and Domain of unknown function DUF6708: AHY58785.1, AHY58786.1, tssK, AHY58788.1, tssB, tssC, AHY58792.1, AHY58793.1, AHY58794.1, tssG, AHY58796.1, AHY58797.1, AHY58798.1, AHY58799.1, AHY58800.1, AHY58801.1, AHY58802.1, AHY58803.1, AHY58818.1, AHY58819.1, AHY58821.1, tagF, AHY58823.1, AHY58824.1, AHY58832.1, AHY58835.1, AHY58858.1, AHY58859.1, AHY59593.1, AHY59594.1, AHY59612.1, AHY59613.1, AHY59614.1, AHY59858.1, AHY59859.1, AHY59860.1, AHY59861.1, mqo, AHY60104.1, AHY60422.1, AHY60646.1, AHY60647.1, AHY60648.1, AHY60649.1, AHY60650.1, AHY60753.1, AHY60920.1
Mixed, incl. Protein transmembrane transport, and PAAR motif: AHY58785.1, AHY58786.1, tssK, AHY58788.1, tssB, tssC, AHY58792.1, AHY58793.1, AHY58794.1, tssG, AHY58796.1, AHY58798.1, AHY58818.1, AHY58819.1, AHY58821.1, tagF, AHY58823.1, AHY58824.1, AHY58832.1, AHY58835.1, AHY58858.1, AHY58859.1, AHY59593.1, AHY59594.1, AHY59612.1, AHY59613.1, AHY59614.1, AHY59858.1, AHY59859.1, AHY59860.1, AHY59861.1, mqo, AHY60104.1, AHY60422.1, AHY60646.1, AHY60647.1, AHY60648.1, AHY60649.1, AHY60650.1, AHY60753.1, AHY60920.1
Mixed, incl. Protein transmembrane transport, and PAAR motif: AHY58785.1, AHY58786.1, tssK, AHY58788.1, tssB, tssC, AHY58792.1, AHY58793.1, AHY58794.1, tssG, AHY58796.1, AHY58798.1, AHY58818.1, AHY58819.1, AHY58821.1, tagF, AHY58823.1, AHY58824.1, AHY58832.1, AHY58835.1, AHY58858.1, AHY58859.1, AHY59593.1, AHY59594.1, AHY59858.1, AHY59859.1, AHY59860.1, AHY59861.1, mqo, AHY60104.1, AHY60422.1, AHY60648.1, AHY60753.1, AHY60920.1
Protein transmembrane transport, and ESPR domain: AHY58785.1, AHY58786.1, tssK, AHY58788.1, tssB, tssC, AHY58792.1, AHY58793.1, AHY58794.1, tssG, AHY58796.1, AHY58798.1, AHY58818.1, AHY58819.1, AHY58821.1, tagF, AHY58823.1, AHY58824.1, AHY58832.1, AHY58835.1, AHY58858.1, AHY58859.1, AHY59593.1, AHY59594.1, AHY60104.1, AHY60422.1, AHY60648.1, AHY60753.1, AHY60920.1
Protein transmembrane transport, and Domain of unknown function DUF2235: AHY58785.1, AHY58786.1, tssK, AHY58788.1, tssB, tssC, AHY58792.1, AHY58793.1, AHY58794.1, tssG, AHY58796.1, AHY58798.1, AHY58818.1, AHY58819.1, AHY58821.1, tagF, AHY58823.1, AHY58824.1, AHY58832.1, AHY58835.1, AHY60753.1
Protein transmembrane transport, and Clp, repeat (R) domain: AHY58785.1, AHY58786.1, tssK, AHY58788.1, tssB, tssC, AHY58792.1, AHY58793.1, AHY58794.1, tssG, AHY58796.1, AHY58798.1, AHY58824.1
Protein transmembrane transport, and Anti-sigma factor antagonist activity: tssK, tssB, tssC, AHY58792.1, AHY58793.1, AHY58794.1, tssG, AHY58824.1
Mixed, incl. PAAR motif, and Hedgehog signalling/DD-peptidase zinc-binding domain superfamily: AHY58818.1, AHY58819.1, AHY58821.1, tagF, AHY58823.1
PAAR motif, and Malate dehydrogenase activity: AHY59858.1, AHY59859.1, AHY59860.1, AHY59861.1, mqo
Domain of unknown function DUF6708, and Domain of unknown function DUF4123: AHY58799.1, AHY58800.1, AHY58801.1, AHY58802.1, AHY58803.1
